MapMan bin: DNA damage response > interstrand crosslink (ICL) repair > repair factor (SNM)
Species: Digitaria exilis
Database: MapMan bin assignment (PLAZA 5.0)
Identifier: 14.8.1
Parent bin: DNA damage response > interstrand crosslink (ICL) repair

Genes assigned to this bin (1):
- Dexi7A01G0005330
